Amino sugar and nucleotide sugar metabolism - Acetobacter oryzoeni
KEGG pathway aoy00520
Organism: Acetobacter oryzoeni (Prokaryotes > Bacteria > Alphaproteobacteria > Acetobacter)
The steps and any description are KEGG's general ones. This genome's genes are matched to them by orthology.
Class: Metabolism > Glycan biosynthesis and metabolism

[UDP-MurNAc biosynthesis, Fru-6P => UDP-MurNAc (module M00995, complete in this genome)]
1. D-Fructose 6-phosphate => D-Glucosamine 6-phosphate. L-Glutamine + D-Fructose 6-phosphate <=> L-Glutamate + D-Glucosamine 6-phosphate (R00768, EC 2.6.1.16). Catalysed by glutamine---fructose-6-phosphate transaminase (isomerizing): glmS (EOV40_007625).
2. D-Glucosamine 6-phosphate <=> alpha-D-Glucosamine 1-phosphate. alpha-D-Glucosamine 1-phosphate <=> D-Glucosamine 6-phosphate (R02060, EC 5.4.2.10). Catalysed by phosphoglucosamine mutase: EOV40_012655.
3. alpha-D-Glucosamine 1-phosphate => N-Acetyl-alpha-D-glucosamine 1-phosphate. Acetyl-CoA + alpha-D-Glucosamine 1-phosphate <=> CoA + N-Acetyl-alpha-D-glucosamine 1-phosphate (R05332, EC 2.3.1.157). Catalysed by bifunctional UDP-N-acetylglucosamine pyrophosphorylase / glucosamine-1-phosphate N-acetyltransferase: glmU (EOV40_007620).
4. N-Acetyl-alpha-D-glucosamine 1-phosphate => UDP-N-acetyl-alpha-D-glucosamine. UTP + N-Acetyl-alpha-D-glucosamine 1-phosphate <=> Diphosphate + UDP-N-acetyl-alpha-D-glucosamine (R00416, EC 2.7.7.23). Catalysed by bifunctional UDP-N-acetylglucosamine pyrophosphorylase / glucosamine-1-phosphate N-acetyltransferase: glmU.
5. UDP-N-acetyl-alpha-D-glucosamine => UDP-N-acetyl-3-(1-carboxyvinyl)-D-glucosamine. Phosphoenolpyruvate + UDP-N-acetyl-alpha-D-glucosamine <=> UDP-N-acetyl-3-(1-carboxyvinyl)-D-glucosamine + Orthophosphate (R00660, EC 2.5.1.7). Catalysed by UDP-N-acetylglucosamine 1-carboxyvinyltransferase: murA (EOV40_001955).
6. UDP-N-acetyl-3-(1-carboxyvinyl)-D-glucosamine => UDP-N-acetylmuramate. UDP-N-acetylmuramate + NAD+ <=> UDP-N-acetyl-3-(1-carboxyvinyl)-D-glucosamine + NADH + H+ (R03191, EC 1.3.1.98). Catalysed by UDP-N-acetylmuramate dehydrogenase: murB (EOV40_008855). Alternatively: UDP-N-acetylmuramate + NADP+ <=> UDP-N-acetyl-3-(1-carboxyvinyl)-D-glucosamine + NADPH + H+ (R03192, EC 1.3.1.98). Catalysed by UDP-N-acetylmuramate dehydrogenase: murB.

[GDP-Man biosynthesis, Fru-6P => GDP-Man (module M01000, complete in this genome)]
1. D-Fructose 6-phosphate <=> D-Mannose 6-phosphate. D-Mannose 6-phosphate <=> D-Fructose 6-phosphate (R00772, EC 5.3.1.8). Catalysed by mannose-1-phosphate guanylyltransferase / mannose-6-phosphate isomerase: EOV40_008550.
2. D-Mannose 6-phosphate <=> D-Mannose 1-phosphate (R01818, EC 5.4.2.8). Catalysed by phosphomannomutase: EOV40_005145.
3. D-Mannose 1-phosphate <=> GDP-mannose. GTP + D-Mannose 1-phosphate <=> Diphosphate + GDP-mannose (R00885, EC 2.7.7.13). Catalysed by mannose-1-phosphate guanylyltransferase / mannose-6-phosphate isomerase: EOV40_008550.

[UDP-GlcA/GalA biosynthesis, UDP-Glc => UDP-GlcA => UDP-GalA (module M00999, complete in this genome)]
1. UDP-glucose => UDP-glucuronate. UDP-glucose + H2O + 2 NAD+ <=> UDP-glucuronate + 2 NADH + 2 H+ (R00286, EC 1.1.1.22). Catalysed by UDPglucose 6-dehydrogenase: EOV40_008370.
2. UDP-glucuronate <=> UDP-D-galacturonate (R01385, EC 5.1.3.6). Catalysed by UDP-glucuronate 4-epimerase: EOV40_011710.

[UDP-Galf biosynthesis, UDP-Glc => UDP-Galf (module M01004, complete in this genome)]
1. UDP-glucose <=> UDP-alpha-D-galactose (R00291, EC 5.1.3.2). Catalysed by UDP-glucose 4-epimerase: galE (EOV40_003870).
2. UDP-alpha-D-galactose <=> UDP-alpha-D-galactofuranose (R00505, EC 5.4.99.9). Catalysed by UDP-galactopyranose mutase: glf (EOV40_008310).

[UDP-Glc biosynthesis, Glc => UDP-Glc (module M00549, partly present)]
1. alpha-D-Glucose => alpha-D-Glucose 6-phosphate. Reaction R01786 or R02189. No gene is listed for this step.
2. alpha-D-Glucose 6-phosphate <=> D-Glucose 1-phosphate. D-Glucose 1-phosphate <=> alpha-D-Glucose 6-phosphate (R00959, EC 5.4.2.2). Catalysed by phosphoglucomutase: EOV40_008710.
3. D-Glucose 1-phosphate <=> UDP-glucose. UTP + D-Glucose 1-phosphate <=> Diphosphate + UDP-glucose (R00289, EC 2.7.7.9). Catalysed by UTP--glucose-1-phosphate uridylyltransferase: galU (EOV40_005140).

[Further reactions]
- 1,6-Anhydro-N-acetyl-beta-muramate => N-Acetylmuramic acid 6-phosphate. ATP + 1,6-Anhydro-N-acetyl-beta-muramate + H2O <=> ADP + N-Acetylmuramic acid 6-phosphate (R12755, EC 2.7.1.170). Catalysed by anhydro-N-acetylmuramic acid kinase: EOV40_010455.
- N-Acetyl-D-glucosamine 6-phosphate => D-Glucosamine 6-phosphate. N-Acetyl-D-glucosamine 6-phosphate + H2O <=> D-Glucosamine 6-phosphate + Acetate (R02059, EC 3.5.1.25). Catalysed by N-acetylglucosamine-6-phosphate deacetylase: nagA (EOV40_000460).
- Chitobiose => N-Acetyl-D-glucosamine. Chitobiose + H2O <=> 2 N-Acetyl-D-glucosamine (R00022, EC 3.2.1.52). Catalysed by hexosaminidase: EOV40_002155.
- N-Acetylmuramic acid 6-phosphate <=> N-Acetyl-D-glucosamine 6-phosphate. (R)-Lactate + N-Acetyl-D-glucosamine 6-phosphate <=> N-Acetylmuramic acid 6-phosphate + H2O (R08555, EC 4.2.1.126). Catalysed by N-acetylmuramic acid 6-phosphate etherase: EOV40_002165.
- alpha-D-Glucose 6-phosphate <=> beta-D-Fructose 6-phosphate (R02740, EC 5.3.1.9). Catalysed by transaldolase / glucose-6-phosphate isomerase: EOV40_010890.
- alpha-D-Glucose 6-phosphate <=> D-Fructose 6-phosphate (R13199, EC 5.3.1.9). Catalysed by transaldolase / glucose-6-phosphate isomerase: EOV40_010890.
- D-Glucose 1-phosphate => dTDP-glucose. dTTP + D-Glucose 1-phosphate <=> Diphosphate + dTDP-glucose (R02328, EC 2.7.7.24). Catalysed by glucose-1-phosphate thymidylyltransferase: rfbA (EOV40_012540).
- UDP-L-arabinose <=> UDP-L-arabinofuranose (R09009, EC 5.4.99.9). Catalysed by UDP-galactopyranose mutase: glf.
- D-Fructose => D-Fructose 6-phosphate. ATP + D-Fructose <=> ADP + D-Fructose 6-phosphate (R00760, EC 2.7.1.4). Catalysed by fructokinase: EOV40_006900.

[Modules complete in this genome]
- UDP-GlcNAc biosynthesis, prokaryotes, Fru-6P => UDP-GlcNAc (M00909)
- UDP-MurNAc biosynthesis, Fru-6P => UDP-MurNAc (M00995)
- UDP-GlcA/GalA biosynthesis, UDP-Glc => UDP-GlcA => UDP-GalA (M00999)
- UDP-Galf biosynthesis, UDP-Glc => UDP-Galf (M01004)
- GDP-Man biosynthesis, Fru-6P => GDP-Man (M01000)
